Gluconeogenesis in Lentilactobacillus parafarraginis F0439

Class: Carbohydrate biosynthesis. Proteins placed by automatic annotation (unreviewed entries).

Member: glucose-6-phosphate isomerase (EC 5.3.1.9). Genes: pgi (HMPREF9103_02140, G9ZQY2), pgi (HMPREF9103_02148, G9ZQZ0)
  alpha-D-glucose 6-phosphate = beta-D-fructose 6-phosphate [RHEA:11816]
Member: triose-phosphate isomerase (EC 5.3.1.1). Genes: tpiA (HMPREF9103_01885, G9ZQ79)
  D-glyceraldehyde 3-phosphate = dihydroxyacetone phosphate [RHEA:18585]
